Vesicle trafficking > Golgi-ER retrograde trafficking > vesicle tethering > DSL1 tethering complex > component MIP1
Cenchrus purpureus, MapMan bin assignment (PLAZA 5.0)

Identifier: 22.2.3.2.2
Parent bin: Vesicle trafficking > Golgi-ER retrograde trafficking > vesicle tethering > DSL1 tethering complex

Genes assigned to this bin (1):
- GWHGAORA001700
